MapMan bin: Protein homeostasis > ubiquitin-proteasome system > 26S proteasome > 20S core particle > beta-type components > component beta type-5
Species: Salvia bowleyana
Database: MapMan bin assignment (PLAZA 5.0)
Identifier: 19.2.5.1.2.5
Parent bin: Protein homeostasis > ubiquitin-proteasome system > 26S proteasome > 20S core particle > beta-type components

Genes assigned to this bin (1):
- SalBow1G2866
